Lipoprotein biosynthesis (signal peptide cleavage) in Brachybacterium muris UCD-AY4

Class: Protein modification. Proteins placed by automatic annotation (unreviewed entries).

Other members. Genes: lspA (D641_0105105, A0A022KVT0)
